A KEGG organism pathway
Organism: Enterococcus faecalis D32 (Prokaryotes > Bacteria > Bacilli > Enterococcus)
Genes are placed on KEGG's reference pathway by orthology. The organism may not use every step.

## Reaction sequence 1
1. D-Glucose 1-phosphate => dTDP-glucose. dTTP + D-Glucose 1-phosphate <=> Diphosphate + dTDP-glucose (R02328, EC 2.7.7.24). Catalysed by glucose-1-phosphate thymidylyltransferase: EFD32_1782.
2. dTDP-glucose => dTDP-4-oxo-6-deoxy-D-glucose. dTDP-glucose <=> dTDP-4-oxo-6-deoxy-D-glucose + H2O (R06513, EC 4.2.1.46). Catalysed by dTDP-glucose 4,6-dehydratase: EFD32_1780.
3. dTDP-4-oxo-6-deoxy-D-glucose <=> dTDP-4-dehydro-beta-L-rhamnose (R06514, EC 5.1.3.13). Catalysed by dTDP-4-dehydrorhamnose 3,5-epimerase: EFD32_1781.
4. dTDP-4-dehydro-beta-L-rhamnose => dTDP-L-rhamnose. dTDP-L-rhamnose + NADP+ <=> dTDP-4-dehydro-beta-L-rhamnose + NADPH + H+ (R02777, EC 1.1.1.133). Catalysed by dTDP-4-dehydrorhamnose reductase: epaH (EFD32_1779).

## Further reactions
D-Glucose 1-phosphate <=> D-Glucose 6-phosphate (R08639, EC 5.4.2.2). Catalysed by phosphoglucomutase: EFD32_2042.
1D-myo-Inositol 3-phosphate => myo-Inositol. 1D-myo-Inositol 3-phosphate + H2O <=> myo-Inositol + Orthophosphate (R01187, EC 3.1.3.25). Catalysed by myo-inositol-1(or 4)-monophosphatase: EFD32_2078.
D-Glucose => D-Glucose 6-phosphate. ATP + D-Glucose <=> ADP + D-Glucose 6-phosphate (R00299, EC 2.7.1.2). Catalysed by glucokinase: EFD32_2401.

This pathway is Streptomycin biosynthesis - Enterococcus faecalis D32.
KEGG pathway efd00521
Class: Metabolism > Biosynthesis of other secondary metabolites

## Modules complete in this genome
dTDP-L-Rha biosynthesis, Glc-1P => dTDP-L-Rha (M00793)
